A KEGG organism pathway
Organism: Clostridium tyrobutyricum (Prokaryotes > Bacteria > Clostridia > Clostridium)
Derived from the reference map by orthology, which does not show that the pathway is active here.

[Genes]
- atpA (CTK_C01510): ATP synthase subunit alpha [K02111; EC 7.1.2.2, 7.2.2.1]
- atpD (CTK_C01530): ATP synthase subunit beta [K02112; EC 7.1.2.2, 7.2.2.1]
- atpG (CTK_C01520): ATP synthase subunit gamma [K02115]
- atpH (CTK_C01500): ATP synthase subunit delta [K02113]
- atpC (CTK_C01540): ATP synthase subunit epsilon [K02114]
- atpB (CTK_C01470): ATP synthase subunit A [K02108]
- atpF (CTK_C01490): ATP synthase subunit B [K02109]
- atpE (CTK_C01480): ATP synthase subunit C [K02110]
- CTK_C20070: cobalt-dependent inorganic pyrophosphatase [K15986; EC 3.6.1.1]
- ppk (CTK_C01950): polyphosphate kinase [K00937; EC 2.7.4.1]

This pathway is Oxidative phosphorylation - Clostridium tyrobutyricum.
KEGG pathway ctyk00190
Class: Metabolism > Energy metabolism

[Modules complete in this genome]
- F-type ATPase, prokaryotes and chloroplasts (M00157)
